EMBL GEMs Orenia marismortui DSM 5156: Glutamate metabolism
Organism: Orenia marismortui DSM 5156
3 reactions and 5 genes.
The model file names no subsystems; reactions are grouped by the subsystem or pathway that their identifiers have in BiGG, VMH, KEGG or MetaCyc, so a group may be only a fragment of its pathway.

- ATP + L-Glutamate + Ammonium -> ADP + L-Glutamine + H+ + Phosphate in the cytosol. Glutamine synthetase (EC 6.3.1.2), encoded by WP_018247465.1 or WP_018248229.1.
- 2-Oxoglutarate + L-Glutamine + H+ + NADPH -> 2 L-Glutamate + NADP+ in the cytosol. Glutamate synthase (NADPH) (EC 1.4.1.13), encoded by WP_018247345.1 and WP_018247346.1.
- L-Glutamate + H2O + NADP+ <-> 2-Oxoglutarate + H+ + NADPH + Ammonium in the cytosol. Glutamate dehydrogenase (NADP) (EC 1.4.1.4), encoded by WP_018249451.1.

Genes: WP_018247465.1, WP_018248229.1, WP_018249451.1, WP_018247345.1, WP_018247346.1